A KEGG organism pathway
Organism: Papilio machaon (common yellow swallowtail) (Eukaryotes > Animals > Insects > Lepidoptera)
Derived from the reference map by orthology, which does not show that the pathway is active here.

[Reaction sequence 1]
1) Acetyl-CoA + Oxaloacetate <=> Citrate. Citrate + CoA <=> Acetyl-CoA + H2O + Oxaloacetate (R00351, EC 2.3.3.1). Catalysed by citrate synthase: 106714308, kdn (106717049).
2) Citrate <=> Isocitrate. Citrate <=> cis-Aconitate + H2O (R01325, EC 4.2.1.3). Catalysed by aconitate hydratase: mAcon1 (106713367). Then: Isocitrate <=> cis-Aconitate + H2O (R01900, EC 4.2.1.3). Catalysed by aconitate hydratase: mAcon1. Alternatively: Citrate <=> Isocitrate (R01324, EC 4.2.1.3). Catalysed by aconitate hydratase: mAcon1.
3) Isocitrate => 2-Oxoglutarate. Isocitrate + NADP+ <=> Oxalosuccinate + NADPH + H+ (R01899, EC 1.1.1.42). Catalysed by isocitrate dehydrogenase: 106712405, Idh (106718430). Then: Oxalosuccinate <=> 2-Oxoglutarate + CO2 (R00268, EC 1.1.1.42). Catalysed by isocitrate dehydrogenase: 106712405, Idh. Alternatively: Isocitrate + NADP+ <=> 2-Oxoglutarate + CO2 + NADPH + H+ (R00267, EC 1.1.1.42). Catalysed by isocitrate dehydrogenase: 106712405, Idh. Alternatively: Isocitrate + NAD+ <=> 2-Oxoglutarate + CO2 + NADH + H+ (R00709, EC 1.1.1.41). Catalysed by isocitrate dehydrogenase (NAD+): Idh3a (106714690), Idh3b (106720485), Idh3g (106721267).
4) 2-Oxoglutarate + Enzyme N6-(lipoyl)lysine => [Dihydrolipoyllysine-residue succinyltransferase] S-succinyldihydrolipoyllysine. 2-Oxoglutarate + Thiamin diphosphate <=> 3-Carboxy-1-hydroxypropyl-ThPP + CO2 (R00621, EC 1.2.4.2). Catalysed by 2-oxoglutarate dehydrogenase E1 component: Nc73EF (106714984), 106718418. Then: 3-Carboxy-1-hydroxypropyl-ThPP + Enzyme N6-(lipoyl)lysine <=> [Dihydrolipoyllysine-residue succinyltransferase] S-succinyldihydrolipoyllysine + Thiamin diphosphate (R03316, EC 1.2.4.2). Catalysed by 2-oxoglutarate dehydrogenase E1 component: Nc73EF, 106718418. Alternatively: 2-Oxoglutarate + Enzyme N6-(lipoyl)lysine <=> [Dihydrolipoyllysine-residue succinyltransferase] S-succinyldihydrolipoyllysine + CO2 (R01700, EC 1.2.4.2). Catalysed by 2-oxoglutarate dehydrogenase E1 component: Nc73EF, 106718418.
5) [Dihydrolipoyllysine-residue succinyltransferase] S-succinyldihydrolipoyllysine <=> Succinyl-CoA + Enzyme N6-(dihydrolipoyl)lysine. Succinyl-CoA + Enzyme N6-(dihydrolipoyl)lysine <=> CoA + [Dihydrolipoyllysine-residue succinyltransferase] S-succinyldihydrolipoyllysine (R02570, EC 2.3.1.61). Catalysed by 2-oxoglutarate dehydrogenase E2 component (dihydrolipoamide succinyltransferase): 106713419, 106721591.
6) Enzyme N6-(dihydrolipoyl)lysine <=> Enzyme N6-(lipoyl)lysine. Enzyme N6-(dihydrolipoyl)lysine + NAD+ <=> Enzyme N6-(lipoyl)lysine + NADH + H+ (R07618, EC 1.8.1.4). Catalysed by dihydrolipoyl dehydrogenase: DLDH (106716539).
7) Succinyl-CoA <=> Succinate. GTP + Succinate + CoA <=> GDP + Orthophosphate + Succinyl-CoA (R00432, EC 6.2.1.4). Catalysed by succinyl-CoA synthetase alpha subunit: Scsalpha1 (106707688); succinyl-CoA synthetase beta subunit: ScsbetaA (106712455), ScsbetaG (106720446). Alternatively: ITP + Succinate + CoA <=> IDP + Orthophosphate + Succinyl-CoA (R00727, EC 6.2.1.4). Catalysed by succinyl-CoA synthetase alpha subunit: Scsalpha1; succinyl-CoA synthetase beta subunit: ScsbetaA, ScsbetaG.
8) Succinate <=> Fumarate. Quinone + Succinate <=> Hydroquinone + Fumarate (R02164, EC 1.3.5.1). Catalysed by succinate dehydrogenase (ubiquinone) flavoprotein subunit: 106715870, SdhA (106720925); succinate dehydrogenase (ubiquinone) iron-sulfur subunit: SdhB (106716218), 106720819; succinate dehydrogenase (ubiquinone) cytochrome b560 subunit: 106708846, 106715871; succinate dehydrogenase (ubiquinone) membrane anchor subunit: SdhD (106708740).
9) Fumarate <=> (S)-Malate. (S)-Malate <=> Fumarate + H2O (R01082, EC 4.2.1.2). Catalysed by fumarate hydratase, class II: 106707436, 106708383.
10) (S)-Malate <=> Oxaloacetate. (S)-Malate + NAD+ <=> Oxaloacetate + NADH + H+ (R00342, EC 1.1.1.37). Catalysed by malate dehydrogenase: Mdh1 (106719505); malate dehydrogenase: 106710536, 106711575, Mdh2 (106712989), 106713504, 106721064.

[Further reactions]
- Pyruvate + Thiamin diphosphate => 2-(alpha-Hydroxyethyl)thiamine diphosphate. Pyruvate + Thiamin diphosphate <=> 2-(alpha-Hydroxyethyl)thiamine diphosphate + CO2 (R00014, EC 1.2.4.1). Catalysed by pyruvate dehydrogenase E1 component subunit alpha: 106720807, 106720808; pyruvate dehydrogenase E1 component subunit beta: Pdhb (106711704).
- 2-(alpha-Hydroxyethyl)thiamine diphosphate + Enzyme N6-(lipoyl)lysine <=> [Dihydrolipoyllysine-residue acetyltransferase] S-acetyldihydrolipoyllysine + Thiamin diphosphate (R03270, EC 1.2.4.1). Catalysed by pyruvate dehydrogenase E1 component subunit alpha: 106720807, 106720808; pyruvate dehydrogenase E1 component subunit beta: Pdhb.
- Acetyl-CoA + Oxaloacetate <=> Citrate. ATP + Citrate + CoA <=> ADP + Orthophosphate + Acetyl-CoA + Oxaloacetate (R00352, EC 2.3.3.8). Catalysed by ATP citrate (pro-S)-lyase: ATPCL (106711742).
- Oxaloacetate => Phosphoenolpyruvate. GTP + Oxaloacetate <=> GDP + Phosphoenolpyruvate + CO2 (R00431, EC 4.1.1.32). Catalysed by phosphoenolpyruvate carboxykinase (GTP): 106715167.
- Oxaloacetate => Phosphoenolpyruvate. ITP + Oxaloacetate <=> IDP + Phosphoenolpyruvate + CO2 (R00726, EC 4.1.1.32). Catalysed by phosphoenolpyruvate carboxykinase (GTP): 106715167.
- Pyruvate => Oxaloacetate. ATP + Pyruvate + HCO3- <=> ADP + Orthophosphate + Oxaloacetate (R00344, EC 6.4.1.1). Catalysed by pyruvate carboxylase: PCB (106720019).

Name of this pathway: Citrate cycle (TCA cycle) - Papilio machaon (common yellow swallowtail)
KEGG pathway pmac00020
Class: Metabolism > Carbohydrate metabolism

[Modules complete in this genome]
- Citrate cycle, first carbon oxidation, oxaloacetate => 2-oxoglutarate (M00010)
- Citrate cycle, second carbon oxidation, 2-oxoglutarate => oxaloacetate (M00011)
- Gluconeogenesis, oxaloacetate => fructose-6P (M00003)
- Citrate cycle (TCA cycle, Krebs cycle) (M00009)
